RNA degradation - Filimonas lacunae
KEGG pathway fln03018
Organism: Filimonas lacunae (Prokaryotes > Bacteria > Bacteroidota > Filimonas)
Projected from a reference pathway through KEGG orthologs, so not all of it need apply to this organism.
Class: Genetic Information Processing > Folding, sorting and degradation

The correct processing, quality control and turnover of cellular RNA molecules are critical to many aspects in the expression of genetic information. In eukaryotes, two major pathways of mRNA decay exist and both pathways are initiated by poly(A) shortening of the mRNA. In the 5' to 3' pathway, this is followed by decapping which then permits the 5' to 3' exonucleolytic degradation of transcripts. In the 3' to 5' pathway, the exosome, a large multisubunit complex, plays a key role. The exosome exists in archaeal cells, too. In bacteria, endoribonuclease E, a key enzyme involved in RNA decay and processing, organizes a protein complex called degradosome. RNase E or R interacts with the phosphate-dependent exoribonuclease polynucleotide phosphorylase, DEAD-box helicases, and additional factors in the RNA-degrading complex.

Genes
FLA_6110: enolase [K01689; EC 4.2.1.11]
FLA_1696: polyribonucleotide nucleotidyltransferase [K00962; EC 2.7.7.8]
FLA_0206: ATP-dependent RNA helicase RhlE [K11927; EC 5.6.2.7]
FLA_0324: ATP-dependent RNA helicase RhlE [K11927; EC 5.6.2.7]
FLA_4732: ATP-dependent RNA helicase RhlE [K11927; EC 5.6.2.7]
FLA_2336: ATP-dependent RNA helicase RhlE [K11927; EC 5.6.2.7]
FLA_2552: 3'-to-5' exoribonuclease RNase R [K12573; EC 3.1.13.1]
FLA_4512: DEAD-box ATP-dependent RNA helicase CshA [K05592; EC 5.6.2.7]
FLA_4069: DEAD-box ATP-dependent RNA helicase CshB [K05592; EC 5.6.2.7]
FLA_5783: ATP-dependent DNA helicase RecQ [K03654; EC 5.6.2.4]
FLA_6212: ATP-dependent DNA helicase RecQ [K03654; EC 5.6.2.4]
FLA_6020: ATP-dependent DNA helicase RecQ [K03654; EC 5.6.2.4]
FLA_5723: transcription termination factor Rho [K03628]
FLA_5219: 2',3'-cyclic-nucleotide 2'-phosphodiesterase [K18682; EC 3.1.-.-]
FLA_1211: 6-phosphofructokinase [K00850; EC 2.7.1.11]
FLA_4101: chaperone protein DnaK [K04043]
FLA_3693: heat shock protein 60 family chaperone GroEL [K04077; EC 5.6.1.7]
FLA_3827: polyphosphate kinase [K00937; EC 2.7.4.1]
FLA_1222: polyphosphate kinase [K00937; EC 2.7.4.1]
FLA_4083: tRNA nucleotidyltransferase [K00970; EC 2.7.7.19]
